Polycomb repressive complex - Bicyclus anynana (squinting bush brown)
KEGG pathway bany03083
Organism: Bicyclus anynana (squinting bush brown) (Eukaryotes > Animals > Insects > Lepidoptera)
Projected from a reference pathway through KEGG orthologs, so not all of it need apply to this organism.
Class: Genetic Information Processing > Chromosome

## Genes
E(z) (112043421): histone-lysine N-methyltransferase E(z) [K11430; EC 2.1.1.356]
escl (112050354): polycomb protein EED [K11462]
Su(z)12 (112054165): polycomb protein suz12-B [K11463]
Caf1-55 (112045324): chromatin assembly factor 1 p55 subunit [K10752]
Pcl (112046596): uncharacterized protein LOC112046596 [K11485]
Jarid2 (112049115): protein Jumonji [K11478]
calypso (112053792): ubiquitin carboxyl-terminal hydrolase calypso [K08588; EC 3.4.19.12]
Asx (112058279): polycomb protein Asx [K11471]
sxc (112045455): UDP-N-acetylglucosamine--peptide N-acetylglucosaminyltransferase 110 kDa subunit [K09667; EC 2.4.1.255]
128199723: UDP-N-acetylglucosamine--peptide N-acetylglucosaminyltransferase 110 kDa subunit-like [K09667; EC 2.4.1.255]
PHO (112052019): transcriptional repressor protein YY1 isoform X1 [K09201]
FoxK (112046537): forkhead box protein K1 isoform X1 [K09404]
Sce (112046490): E3 ubiquitin-protein ligase RING1 isoform X1 [K10695; EC 2.3.2.27]
Pc (112052267): polycomb group protein Pc [K11454]
PH (112048006): putative mediator of RNA polymerase II transcription subunit 12 isoform X1 [K11456]
Scm (112057940): polycomb protein Scm [K11461]
Sfmbt (112044446): polycomb protein Sfmbt isoform X1 [K26269]
aurB (112056277): aurora kinase [K11479; EC 2.7.11.1]
eff (112047257): ubiquitin-conjugating enzyme E2-17 kDa [K06689; EC 2.3.2.23]
[EC:2.3.2.23]
Usp16-45 (112049215): ubiquitin carboxyl-terminal hydrolase 45 isoform X1 [K11844; EC 3.4.19.12]
RYBP (112045437): YY1-associated factor 2 [K11468]
Kdm2 (112053444): jmjC domain-containing histone demethylation protein 1 isoform X1 [K10276; EC 1.14.11.27]
SkpA (112053520): S-phase kinase-associated protein 1 [K03094]
Usp7 (112049686): ubiquitin carboxyl-terminal hydrolase 7 isoform X1 [K11838; EC 3.4.19.12]
112054062: ubiquitin carboxyl-terminal hydrolase 7-like [K11838; EC 3.4.19.12]
l(3)73Ah (112053068): polycomb group RING finger protein 3 [K11488]
CkIIbeta (112054834): casein kinase II subunit beta isoform X1 [K03115]
wap (112054275): DDB1- and CUL4-associated factor 7 [K11805]
112051325: testis-expressed protein 10 isoform X1 [K14827]
nej (112047417): histone lysine acetyltransferase CREBBP isoform X1 [K04498; EC 2.3.1.48]
Dp (112058605): transcription factor Dp-1 isoform X1 [K04683]
Max (112044316): protein max isoform X1 [K04453]
l(3)mbt (112052724): uncharacterized protein LOC112052724 isoform X1 [K24387]
112044950: chromobox protein homolog 3 [K11586]
112046932: chromobox protein homolog 3 [K11586]
wds (112050421): WD repeat-containing protein 5 [K14963]
HDAC1 (112047440): histone deacetylase HDAC1 [K06067; EC 3.5.1.98]
